MapMan bin: Cellular respiration > oxidative phosphorylation > alternative NAD(P)H dehydrogenase activities
Species: Cardamine hirsuta
Database: MapMan bin assignment (PLAZA 5.0)
Identifier: 2.4.2
Parent bin: Cellular respiration > oxidative phosphorylation
Child terms with annotated genes: Cellular respiration > oxidative phosphorylation > alternative NAD(P)H dehydrogenase activities > type-II NAD(P)H dehydrogenase activities (6); Cellular respiration > oxidative phosphorylation > alternative NAD(P)H dehydrogenase activities > alternative oxidase (AOx) (4); Cellular respiration > oxidative phosphorylation > alternative NAD(P)H dehydrogenase activities > mitochondrial uncoupling protein (PUMP) (2)

Cellular respiration > oxidative phosphorylation > alternative NAD(P)H dehydrogenase activities > type-II NAD(P)H dehydrogenase activities (6):
CARHR006910 CARHR252510 CARHR123230 CARHR235930 CARHR204260 CARHR111470

Cellular respiration > oxidative phosphorylation > alternative NAD(P)H dehydrogenase activities > alternative oxidase (AOx) (4):
- CARHR278120
- CARHR098260
- CARHR252850
- CARHR031720

Cellular respiration > oxidative phosphorylation > alternative NAD(P)H dehydrogenase activities > mitochondrial uncoupling protein (PUMP) (2):
CARHR163990, CARHR285200
